Selenocysteinyl-tRNA(Sec) biosynthesis in Arenimonas oryziterrae DSM 21050 = YC6267

Class: Aminoacyl-tRNA biosynthesis. Proteins placed by automatic annotation (unreviewed entries).

Sub-pathway: L-seryl-tRNA(Sec) from L-serine and tRNA(Sec)
Step 1 of 1: serine--tRNA ligase (EC 6.1.1.11). Genes: serS (N789_00335, A0A091AYK4)
  tRNA(Ser) + L-serine + ATP = L-seryl-tRNA(Ser) + AMP + diphosphate + H(+) [RHEA:12292]
  tRNA(Sec) + L-serine + ATP = L-seryl-tRNA(Sec) + AMP + diphosphate + H(+) [RHEA:42580]
